MapMan bin: DNA damage response > homologous recombination repair (HR) > Smc5-Smc6 complex > NSE2-SMC5-SMC6 subcomplex
Species: Asparagus officinalis
Database: MapMan bin assignment (PLAZA 5.0)
Identifier: 14.3.6.1
Parent bin: DNA damage response > homologous recombination repair (HR) > Smc5-Smc6 complex
Child terms with annotated genes: DNA damage response > homologous recombination repair (HR) > Smc5-Smc6 complex > NSE2-SMC5-SMC6 subcomplex > component SMC5 (1); DNA damage response > homologous recombination repair (HR) > Smc5-Smc6 complex > NSE2-SMC5-SMC6 subcomplex > component SMC6 (1); DNA damage response > homologous recombination repair (HR) > Smc5-Smc6 complex > NSE2-SMC5-SMC6 subcomplex > SUMO-ligase component HYP2/NSE2 (1)

DNA damage response > homologous recombination repair (HR) > Smc5-Smc6 complex > NSE2-SMC5-SMC6 subcomplex > component SMC5 (1):
evm.TU.AsparagusV1_02.1904.V1.1

DNA damage response > homologous recombination repair (HR) > Smc5-Smc6 complex > NSE2-SMC5-SMC6 subcomplex > component SMC6 (1):
- evm.TU.AsparagusV1_04.1171.V1.1

DNA damage response > homologous recombination repair (HR) > Smc5-Smc6 complex > NSE2-SMC5-SMC6 subcomplex > SUMO-ligase component HYP2/NSE2 (1):
evm.TU.AsparagusV1_05.2961.V1.1
